RNA biosynthesis > RNA polymerase II-dependent transcription > transcription co-activation > SAGA complex > HAT histone acetyltransferase module > component SGF29
Quercus lobata, MapMan bin assignment (PLAZA 5.0)

Identifier: 15.3.4.3.1.4
Parent bin: RNA biosynthesis > RNA polymerase II-dependent transcription > transcription co-activation > SAGA complex > HAT histone acetyltransferase module

Genes assigned to this bin (3):
- QL02p073949
- QL05p032480
- QL05p033603
